MapMan bin: RNA processing > RNA 3'-end processing > mRNA polyadenylation > Cleavage Stimulatory Factor (CstF) complex > component CstF50
Species: Brassica oleracea
Database: MapMan bin assignment (PLAZA 5.0)
Identifier: 16.3.1.3.3
Parent bin: RNA processing > RNA 3'-end processing > mRNA polyadenylation > Cleavage Stimulatory Factor (CstF) complex

Genes assigned to this bin (1):
- BolC7t44995H
